Heme and Siroheme biosynthesis in Physcomitrium patens

Organism: Physcomitrium patens. PlantSEED functional roles with their genes and reactions; genes were assigned by protein similarity to curated Arabidopsis enzymes.

Sirohydrochlorin ferrochelatase (EC 4.99.1.4)
  genes: Phpat.003G042400.1
  2 H+ + Siroheme <=> Sirohydrochlorin + Fe+2
Ferrochelatase, protoheme ferro-lyase (EC 4.99.1.1)
  genes: Phpat.011G024500.1, Phpat.002G130600.1, Phpat.001G028600.1
  Protoporphyrin + Fe+2 <=> Heme + 2 H+
Heme O synthase, protoheme IX farnesyltransferase (EC 2.5.1.-) COX10-CtaB
  genes: Phpat.014G072700.1
  H2O + Heme + Farnesyldiphosphate <=> PPi + hemeO
Uroporphyrinogen III decarboxylase (EC 4.1.1.37)
  genes: Phpat.018G057900.1, Phpat.008G060100.1, Phpat.013G035000.1
  4 H+ + UroporphyrinogenIII => 4 CO2 + CoproporphyrinogenIII
Coproporphyrinogen III oxidase, aerobic (EC 1.3.3.3)
  genes: Phpat.022G021600.1, Phpat.021G002700.1, Phpat.015G015700.1
  O2 + 2 H+ + CoproporphyrinogenIII => 2 H2O + 2 CO2 + ProtoporphyrinogenIX
Protoporphyrinogen IX oxidase, aerobic, HemY (EC 1.3.3.4)
  genes: Phpat.001G017100.1, Phpat.001G139700.1
  3 O2 + 2 ProtoporphyrinogenIX <=> 6 H2O + 2 Protoporphyrin
Uroporphyrinogen-III methyltransferase (EC 2.1.1.107)
  genes: Phpat.010G034300.1
  S-Adenosyl-L-methionine + Precorrin 1 <=> S-Adenosyl-homocysteine + Precorrin 2
  S-Adenosyl-L-methionine + UroporphyrinogenIII <=> S-Adenosyl-homocysteine + H+ + Precorrin 1

Class: Cofactors

MetaCyc pathways covered: heme b biosynthesis I (aerobic)